# Secondary metabolism > terpenoids > carotenoid biosynthesis > carotenes > zeta-carotene isomerase (Z-ISO)

Organism: Zostera marina
Source: MapMan bin assignment (PLAZA 5.0)

Genes assigned to this bin (1):
- Zosma04g01570

Identifier: 9.1.6.1.3
Parent bin: Secondary metabolism > terpenoids > carotenoid biosynthesis > carotenes
